One subsystem of EMBL GEMs Pseudoalteromonas luteoviolacea S4054249, a genome-scale metabolic model of Pseudoalteromonas luteoviolacea S4054249: 3 reactions and 2 genes.
The model file names no subsystems; reactions are grouped by the subsystem or pathway that their identifiers have in BiGG, VMH, KEGG or MetaCyc, so a group may be only a fragment of its pathway.

1. L-2,3,4,5-tetrahydrodipicolinate N2-acetyltransferase, EC 2.3.1.89
   Acetyl-CoA + H2O + 2,3,4,5-Tetrahydrodipicolinate => CoA + N-Acetyl-L-2-amino-6-oxopimelate  (cytosol)
   Genes: WP_046355707.1

2. E N-acetyl-L,L-diaminopimelate aminotransferase, EC 2.6.1.-
   L-Glutamate + N-Acetyl-L-2-amino-6-oxopimelate <=> 2-Oxoglutarate + N6-Acetyl-LL-2,6-diaminoheptanedioate  (cytosol)
   Genes: WP_046356037.1

3. N-acetyl-L,L-diaminopimelate deacetylase, EC 3.5.1.47
   H2O + N6-Acetyl-LL-2,6-diaminoheptanedioate <=> LL-2,6-Diaminoheptanedioate + Acetate  (cytosol)

Subsystem: Lysine biosynthesis